L-serine biosynthesis in Nitrincola tapanii

Class: Amino-acid biosynthesis. Proteins placed by automatic annotation (unreviewed entries).

Sub-pathway: L-serine from 3-phospho-D-glycerate
Step 1 of 3: phosphoglycerate dehydrogenase (EC 1.1.1.95); 2-oxoglutarate reductase (EC 1.1.1.399). Genes: serA (E1H14_01255, A0A5A9W6R3)
  (2R)-3-phosphoglycerate + NAD(+) = 3-phosphooxypyruvate + NADH + H(+) [RHEA:12641]
  (R)-2-hydroxyglutarate + NAD(+) = 2-oxoglutarate + NADH + H(+) [RHEA:49612]
Step 2 of 3: phosphoserine transaminase (EC 2.6.1.52). Genes: serC (E1H14_11110, A0A5A9W1A5)
  O-phospho-L-serine + 2-oxoglutarate = 3-phosphooxypyruvate + L-glutamate [RHEA:14329]
  4-(phosphooxy)-L-threonine + 2-oxoglutarate = (R)-3-hydroxy-2-oxo-4-phosphooxybutanoate + L-glutamate [RHEA:16573]
Step 3 of 3: phosphoserine phosphatase (EC 3.1.3.3). Genes: serB (E1H14_02150, A0A5A9W6X8)
  O-phospho-L-serine + H2O = L-serine + phosphate [RHEA:21208]
  O-phospho-D-serine + H2O = D-serine + phosphate [RHEA:24873]
